Organism: Quercus lobata
Source: MapMan bin assignment (PLAZA 5.0)

Component LSm1 (3):
- LOC115985382 (sm-like protein LSM1B)
- LSM1A (Small nuclear ribonucleoprotein family protein)
- LSM1B (Small nuclear ribonucleoprotein family protein)

Component LSm2 (1):
LSM2

Component LSm3 (2):
LOC115960380, LSM3B

Component LSm4 (2):
- LSM4
- LOC115978624 (probable U6 snRNA-associated Sm-like protein LSm4)

Component LSm5 (1):
- LSM5

Component LSm6 (1):
- LOC115951346 (sm-like protein LSM36B)

Component LSm7 (2):
QL02p017788, LOC115983163

Component LSm8 (2):
LOC115965470, LSM8

MapMan bin: RNA processing > pre-mRNA splicing > U6-associated LSm accessory ribonucleoprotein complex
Identifier: 16.2.3
Parent bin: RNA processing > pre-mRNA splicing
Child terms with annotated genes: RNA processing > pre-mRNA splicing > U6-associated LSm accessory ribonucleoprotein complex > component LSm1 (3); RNA processing > pre-mRNA splicing > U6-associated LSm accessory ribonucleoprotein complex > component LSm2 (1); RNA processing > pre-mRNA splicing > U6-associated LSm accessory ribonucleoprotein complex > component LSm3 (2); RNA processing > pre-mRNA splicing > U6-associated LSm accessory ribonucleoprotein complex > component LSm4 (2); RNA processing > pre-mRNA splicing > U6-associated LSm accessory ribonucleoprotein complex > component LSm5 (1); RNA processing > pre-mRNA splicing > U6-associated LSm accessory ribonucleoprotein complex > component LSm6 (1); RNA processing > pre-mRNA splicing > U6-associated LSm accessory ribonucleoprotein complex > component LSm7 (2); RNA processing > pre-mRNA splicing > U6-associated LSm accessory ribonucleoprotein complex > component LSm8 (2)
